A KEGG organism pathway
Organism: Aotus nancymaae (Ma's night monkey) (Eukaryotes > Animals > Mammals > Primates)
Genes are placed on KEGG's reference pathway by orthology. The organism may not use every step.

[Interactions and regulation (reference wiring, genes placed by orthology)]
BGC 945 inhibits TYMS/135276926 [thyA].
Plevitrexed (INN) inhibits TYMS/135276926 [thyA].
Talotrexin ammonium (USAN) inhibits DHFR/DHFR2/105723687 [DHFR].
Trimetrexate (USAN/INN) inhibits DHFR/DHFR2/105723687 [DHFR].
CHUK/IKBKB/IKBKG indirectly activates NFKB1/RELA.
NFKB1/RELA induces expression of TNF, IL1B and IL6.

[Genes]
105723687: dihydrofolate reductase [K00287; EC 1.5.1.3]
DHFR (105730761): dihydrofolate reductase [K00287; EC 1.5.1.3]
DHFR2 (105732151): dihydrofolate reductase [K00287; EC 1.5.1.3]
MTR (105722400): 5-methyltetrahydrofolate--homocysteine methyltransferase [K00548; EC 2.1.1.13]
TYMS (105712101): thymidylate synthase [K00560; EC 2.1.1.45]
135276926: thymidylate synthase [K00560; EC 2.1.1.45]
SHMT1 (105707728): glycine hydroxymethyltransferase [K00600; EC 2.1.2.1]
SHMT2 (105729080): glycine hydroxymethyltransferase [K00600; EC 2.1.2.1]
135276696: bifunctional purine biosynthesis protein ATIC-like [K00602; EC 2.1.2.3, 3.5.4.10]
GGH (105724869): gamma-glutamyl hydrolase [K01307; EC 3.4.19.9]
FPGS (105721171): folylpolyglutamate synthase [K01930; EC 6.3.2.17]
NFKB1 (105706284): nuclear factor NF-kappa-B p105 subunit [K02580]
TNF (105706401): tumor necrosis factor superfamily, member 2 [K03156]
CHUK (105708229): inhibitor of nuclear factor kappa-B kinase subunit alpha [K04467; EC 2.7.11.10]
IL1B (105704925): interleukin-1 beta [K04519]
RELA (105724416): transcription factor p65 [K04735]
IL6 (105713966): interleukin 6 [K05405]
ABCC1 (105708969): (RefSeq) multidrug resistance-associated protein 1 isoform X1 [K05665; EC 7.6.2.3]
110567495: LOW QUALITY PROTEIN: multidrug resistance-associated protein 1-like [K05665; EC 7.6.2.3]
ABCC2 (105708191): (RefSeq) ATP-binding cassette sub-family C member 2 [K05666]
ABCC3 (105724739): (RefSeq) ATP-binding cassette sub-family C member 3 isoform X3 [K05667]
ABCC5 (105720621): (RefSeq) ATP-binding cassette sub-family C member 5 isoform X1 [K05668]
ABCC4 (105721533): (RefSeq) ATP-binding cassette sub-family C member 4 isoform X1 [K05673]
ABCG2 (105707041): (RefSeq) broad substrate specificity ATP-binding cassette transporter ABCG2 isoform X3 [K05681]
IKBKB (105733545): inhibitor of nuclear factor kappa-B kinase subunit beta [K07209; EC 2.7.11.10]
IKBKG (105727270): inhibitor of nuclear factor kappa-B kinase subunit gamma [K07210]
GART (105713468): phosphoribosylamine--glycine ligase / phosphoribosylglycinamide formyltransferase / phosphoribosylformylglycinamidine cyclo-ligase [K11787; EC 6.3.4.13, 2.1.2.2, 6.3.3.1]
FOLR3 (105720380): (RefSeq) folate receptor gamma [K13649]
FOLR1 (105720385): (RefSeq) folate receptor alpha [K13649]
FOLR2 (105720386): (RefSeq) folate receptor beta isoform X1 [K13649]
105709551: LOW QUALITY PROTEIN: reduced folate transporter-like [K14609]
SLC19A1 (105711482): (RefSeq) reduced folate transporter [K14609]
SLC46A1 (105715130): (RefSeq) proton-coupled folate transporter [K14613]
MTHFR (105731778): methylenetetrahydrofolate reductase (NADPH) [K25004; EC 1.5.1.53]

The pathway described above: Antifolate resistance - Aotus nancymaae (Ma's night monkey)
KEGG pathway anan01523
Class: Human Diseases > Drug resistance: antineoplastic
